Organism: Caulochytrium protostelioides. Proteins placed by automatic annotation (unreviewed entries).

Sub-pathway: myo-inositol from D-glucose 6-phosphate
Step 1 of 2: inositol-3-phosphate synthase (EC 5.5.1.4). Genes: CXG81DRAFT_9187 (A0A4P9XDY0)
  D-glucose 6-phosphate = 1D-myo-inositol 3-phosphate [RHEA:10716]
Step 2 of 2: inositol-phosphate phosphatase (EC 3.1.3.25). Genes: CXG81DRAFT_7283 (A0A4P9WZI6)
  a myo-inositol phosphate + H2O = myo-inositol + phosphate [RHEA:24056]

Pathway: myo-inositol biosynthesis (polyol metabolism) in Caulochytrium protostelioides.
